Chorismate biosynthesis in Laccaria amethystina LaAM-08-1

Class: Metabolic intermediate biosynthesis. Proteins placed by automatic annotation (unreviewed entries).

Sub-pathway: chorismate from D-erythrose 4-phosphate and phosphoenolpyruvate
Step 1 of 7: 3-deoxy-7-phosphoheptulonate synthase (EC 2.5.1.54). Genes: K443DRAFT_135029 (A0A0C9XBC6)
  D-erythrose 4-phosphate + phosphoenolpyruvate + H2O = 7-phospho-2-dehydro-3-deoxy-D-arabino-heptonate + phosphate [RHEA:14717]
Step 6 of 7: 3-phosphoshikimate 1-carboxyvinyltransferase (EC 2.5.1.19); 3-dehydroquinate synthase (EC 4.2.3.4); 3-dehydroquinate dehydratase (EC 4.2.1.10); shikimate dehydrogenase (NADP(+)) (EC 1.1.1.25); shikimate kinase (EC 2.7.1.71). Genes: K443DRAFT_483232 (A0A0C9Y554)
  3-phosphoshikimate + phosphoenolpyruvate = 5-O-(1-carboxyvinyl)-3-phosphoshikimate + phosphate [RHEA:21256]
  7-phospho-2-dehydro-3-deoxy-D-arabino-heptonate = 3-dehydroquinate + phosphate [RHEA:21968]
  3-dehydroquinate = 3-dehydroshikimate + H2O [RHEA:21096]
  shikimate + NADP(+) = 3-dehydroshikimate + NADPH + H(+) [RHEA:17737]
  shikimate + ATP = 3-phosphoshikimate + ADP + H(+) [RHEA:13121]
Step 7 of 7: chorismate synthase (EC 4.2.3.5). Genes: K443DRAFT_676054 (A0A0C9Y2G9)
  5-O-(1-carboxyvinyl)-3-phosphoshikimate = chorismate + phosphate [RHEA:21020]
